FOXA2 pathway
Bos taurus pathway, WikiPathways WP5066
This pathway was inferred from Homo sapiens pathway WP5066.gpml (WP5066_r141217) with a 91.0% conversion rate.
Classified as: regulatory pathway

Role of Foxa2 in homeostatis of metabolic processes.

How the pathway is wired (the order is not curated; it follows the arrows of the diagram):
1. INS binds (IRS2, IRS1)
2. (IRS2, IRS1) inhibits FOXA2 (PMID 14500912)
3. SLC27A5 needs FOXA2
4. (ABCC2, SLCO1B3 (SLCO1B2)) needs FOXA2
5. FOXA2 stimulates (GSTA1, GSTA2, GSTM1 (LOC783879))
6. FOXA2 stimulates MTTP
7. FOXA2 stimulates (ABCC4 (LOC100337076), ABCC3)
8. IRS1 -- IRS2
9. IRS2 inhibits FOXO1
10. PPARGC1B modifies FOXA2
11. MLXIPL needs (FOXA2, FOXA1)
12. (FASN, ACACA) stimulates TAGs
13. TAGs leads to APOB (catalysed by MTTP)
14. INS stimulates SREBF1
15. SREBF1 inhibits FOXO1
16. SREBF1 binds FASN

Members (21): IRS2, APOB, FOXA2, PPARGC1B, FASN, GSTA1, ACACA, IRS1, LOC100337076, ABCC3, ABCC2, MLXIPL, SLC27A5, SLCO1B2, SREBF1, FOXO1, GSTA2, INS, FOXA1, LOC783879, MTTP

Compounds: TAGs (ChEBI 17855)

Literature for components:
- SREBF1: PMID 12440980
- MTTP: PMID 12440980
- FOXA2: PMID 16459311
References:
- Horton JD (2002) Sterol regulatory element-binding proteins: transcriptional activators of lipid synthesis. Biochem Soc Trans. PMID 12440980
- Wolfrum C et al. (2006) Coactivation of Foxa2 through Pgc-1beta promotes liver fatty acid oxidation and triglyceride/VLDL secretion. Cell Metab. PMID 16459311
- Bochkis IM et al. (2008) Hepatocyte-specific ablation of Foxa2 alters bile acid homeostasis and results in endoplasmic reticulum stress. Nat Med. PMID 18660816
- Wolfrum C et al. (2003) Insulin regulates the activity of forkhead transcription factor Hnf-3beta/Foxa-2 by Akt-mediated phosphorylation and nuclear/cytosolic localization. Proc Natl Acad Sci U S A. PMID 14500912
- Gao N et al. (2010) Foxa1 and Foxa2 maintain the metabolic and secretory features of the mature beta-cell. Mol Endocrinol. PMID 20534694